EMBL GEMs Marivita cryptomonadis CL SK44: Amino acids and related molecules
Organism: Marivita cryptomonadis CL SK44
10 reactions and 7 genes.
The model file names no subsystems; reactions are grouped by the subsystem or pathway that their identifiers have in BiGG, VMH, KEGG or MetaCyc, so a group may be only a fragment of its pathway.

1. Arginase (ARGN_1), EC 3.5.3.1
   L-Arginine + H2O => Urea + L Ornithine  (cytosol)
   Genes: rocF

2. Ornithine carbamoyltransferase (OCBT_1), EC 2.1.3.3
   Carbamoyl phosphate + L Ornithine <=> L-Citrulline + H+ + Phosphate  (cytosol)
   Genes: argF

3. Dihydroxy acid dehydratase  2 3 dihydroxy 3 methylpentanoate (DHAD3)
   (R)-2,3-Dihydroxy-3-methylpentanoate => H2O + R 2 Oxo 3 methylpentanoate  (cytosol)
   Genes: MCRY_RS14700

4. Isoleucine dehydrogenase (ILEDHr), EC 1.4.1.20, 1.4.1.9
   H2O + L-Isoleucine + Nicotinamide adenine dinucleotide <=> H+ + Nicotinamide adenine dinucleotide - reduced + Ammonium + R 2 Oxo 3 methylpentanoate  (cytosol)

5. Histidinol phosphate transaminase (HSTPTr), EC 2.6.1.9
   L-Glutamate + 3-(Imidazol-4-yl)-2-oxopropyl phosphate => 2-Oxoglutarate + H+ + L-Histidinol phosphate  (cytosol)
   Genes: hisC

6. Tryptophanase  L cysteine (TRPAS1), EC 4.4.1.1, 4.4.1.28, 4.4.1.8
   L-Cysteine + H2O => H+ + Hydrogen sulfide + Ammonium + Pyruvate  (cytosol)
   Genes: WP_085630890.1

7. L methionine R oxide reductase  trdrd (METSR_R1)
   Reduced thioredoxin + L methionine R oxide => H2O + L-Methionine + Oxidized thioredoxin  (cytosol)
   Genes: msrB

8. L methionine R oxide  H2O2 (METSR_R2)
   Hydrogen peroxide + L-Methionine => H2O + L methionine R oxide  (cytosol)
   Genes: msrB

9. L methionine S oxide reductase  H2O2 (METSR_S2)
   Hydrogen peroxide + L-Methionine => H2O + L Methionine S oxide  (cytosol)
   Genes: msrA

10. L methionine S oxide reductase  trdrd (METSR_S1), EC 1.8.4.13, 1.8.4.14
   Reduced thioredoxin + L Methionine S oxide => H2O + L-Methionine + Oxidized thioredoxin  (cytosol)
   Genes: msrA

Genes: rocF, MCRY_RS14700, hisC, msrB, msrA, argF, WP_085630890.1